One subsystem of EMBL GEMs Nocardia arthritidis NBRC 100137, a genome-scale metabolic model of Nocardia arthritidis NBRC 100137: 4 reactions and 5 genes.
The model file names no subsystems; reactions are grouped by the subsystem or pathway that their identifiers have in BiGG, VMH, KEGG or MetaCyc, so a group may be only a fragment of its pathway.

1. Betaine-aldehyde dehydrogenase, EC 1.2.1.8
   Betaine aldehyde + H2O + Nicotinamide adenine dinucleotide -> Glycine betaine + 2 H+ + Nicotinamide adenine dinucleotide - reduced  (cytosol)
   Genes: WP_063048412.1 or WP_063052002.1

2. L-cysteine, EC 4.2.1.22
   Hydrogen sulfide + L-Serine -> L-Cysteine + H2O  (cytosol)
   Genes: WP_063052562.1

3. Glycine-cleavage complex, EC 1.4.4.2
   Glycine + H+ + Lipoylprotein -> CO2 + S Aminomethyldihydrolipoylprotein  (cytosol)
   Genes: WP_063051039.1

4. SER AL, EC 4.3.1.19
   L-Serine -> H+ + Pyruvate + Ammonia  (cytosol)
   Genes: WP_084467215.1

Subsystem: Glycine, serine and threonine metabolism